One subsystem of Aeromonas_bestiarum_S14_bc14__testmultiplegenomes_RAST_fbamodel_SEED_model (TheMEMOLab/SalmonMicrobialGenomeAtlas_SMGA), a genome-scale metabolic model of Aeromonas bestiarum: 21 reactions and 35 genes.
The model file names no subsystems; reactions are grouped by the subsystem or pathway that their identifiers have in BiGG, VMH, KEGG or MetaCyc, so a group may be only a fragment of its pathway.

1. ATP oxaloacetate carboxy lyase transphosphorylatingphosphoenolpyruvate forming, EC 4.1.1.49
   ATP + Oxaloacetate -> ADP + CO2 + Phosphoenolpyruvate  (cytosol_0)
   Genes: Aeromonas_bestiarum_S14_bc14__testmultiplegenomes.RAST.CDS.1073

2. ATP pyruvate 2 O phosphotransferase, EC 2.7.1.40
   ADP + Phosphoenolpyruvate + H+ -> ATP + Pyruvate  (cytosol_0)
   Genes: Aeromonas_bestiarum_S14_bc14__testmultiplegenomes.RAST.CDS.1960 or Aeromonas_bestiarum_S14_bc14__testmultiplegenomes.RAST.CDS.3785

3. pyruvate thiamin diphosphate acetaldehydetransferase decarboxylating, EC 1.2.4.1, 2.2.1.6, 4.1.1.1
   Pyruvate + TPP + H+ -> CO2 + 2-Hydroxyethyl-ThPP  (cytosol_0)
   Genes: Aeromonas_bestiarum_S14_bc14__testmultiplegenomes.RAST.CDS.1704 or ((Aeromonas_bestiarum_S14_bc14__testmultiplegenomes.RAST.CDS.424 or Aeromonas_bestiarum_S14_bc14__testmultiplegenomes.RAST.CDS.1424) and (Aeromonas_bestiarum_S14_bc14__testmultiplegenomes.RAST.CDS.425 or Aeromonas_bestiarum_S14_bc14__testmultiplegenomes.RAST.CDS.1422)) or Aeromonas_bestiarum_S14_bc14__testmultiplegenomes.RAST.CDS.73

4. 2-(alpha-Hydroxyethyl)thiamine diphosphate:lipoamide, EC 1.2.4.1
   Lipoamide + 2-Hydroxyethyl-ThPP -> TPP + S-Acetyldihydrolipoamide  (cytosol_0)
   Genes: Aeromonas_bestiarum_S14_bc14__testmultiplegenomes.RAST.CDS.73

5. acetyl-CoA:enzyme N6-(dihydrolipoyl)lysine S-acetyltransferase, EC 2.3.1.12
   CoA + S-Acetyldihydrolipoamide -> Acetyl-CoA + Dihydrolipoamide  (cytosol_0)
   Genes: Aeromonas_bestiarum_S14_bc14__testmultiplegenomes.RAST.CDS.72

6. Acetate:CoA ligase (ADP-forming), EC 6.2.1.13
   ADP + Phosphate + Acetyl-CoA -> ATP + CoA + Acetate  (cytosol_0)
   Genes: Aeromonas_bestiarum_S14_bc14__testmultiplegenomes.RAST.CDS.2912

7. Acetate:CoA ligase (AMP-forming), EC 6.2.1.1
   ATP + CoA + Acetate -> PPi + AMP + Acetyl-CoA + H+  (cytosol_0)
   Genes: Aeromonas_bestiarum_S14_bc14__testmultiplegenomes.RAST.CDS.4070 or Aeromonas_bestiarum_S14_bc14__testmultiplegenomes.RAST.CDS.4071 or Aeromonas_bestiarum_S14_bc14__testmultiplegenomes.RAST.CDS.4072

8. 2 phospho D glycerate hydro lyase phosphoenolpyruvate forming, EC 4.2.1.11
   2-Phospho-D-glycerate <-> H2O + Phosphoenolpyruvate  (cytosol_0)
   Genes: Aeromonas_bestiarum_S14_bc14__testmultiplegenomes.RAST.CDS.1357

9. 2-Phospho-D-glycerate 2,3-phosphomutase, EC 5.4.2.1, 5.4.2.11, 5.4.2.12
   2-Phospho-D-glycerate <-> 3-Phosphoglycerate  (cytosol_0)
   Genes: Aeromonas_bestiarum_S14_bc14__testmultiplegenomes.RAST.CDS.2948 or Aeromonas_bestiarum_S14_bc14__testmultiplegenomes.RAST.CDS.790

10. ATP:3-phospho-D-glycerate 1-phosphotransferase, EC 2.7.2.3
   ATP + 3-Phosphoglycerate <-> ADP + 1,3-Bisphospho-D-glycerate  (cytosol_0)
   Genes: Aeromonas_bestiarum_S14_bc14__testmultiplegenomes.RAST.CDS.1316

11. D-Glyceraldehyde-3-phosphate:NAD+ oxidoreductase(phosphorylating), EC 1.2.1.12, 1.2.1.59
   NAD + Phosphate + Glyceraldehyde3-phosphate <-> NADH + H+ + 1,3-Bisphospho-D-glycerate  (cytosol_0)
   Genes: Aeromonas_bestiarum_S14_bc14__testmultiplegenomes.RAST.CDS.4373

12. D-Glyceraldehyde-3-phosphate:NADP+ oxidoreductase(phosphorylating), EC 1.2.1.13, 1.2.1.59
   NADPH + H+ + 1,3-Bisphospho-D-glycerate -> NADP + Phosphate + Glyceraldehyde3-phosphate  (cytosol_0)
   Genes: Aeromonas_bestiarum_S14_bc14__testmultiplegenomes.RAST.CDS.4089

13. D glyceraldehyde 3 phosphate aldose ketose isomerase, EC 5.3.1.1
   Glyceraldehyde3-phosphate <-> Glycerone-phosphate  (cytosol_0)
   Genes: Aeromonas_bestiarum_S14_bc14__testmultiplegenomes.RAST.CDS.2974 or Aeromonas_bestiarum_S14_bc14__testmultiplegenomes.RAST.CDS.4031

14. Ethanol:NAD+ oxidoreductase, EC 1.1.1.1, 1.1.1.71
   NAD + Ethanol <-> NADH + H+ + Acetaldehyde  (cytosol_0)
   Genes: (Aeromonas_bestiarum_S14_bc14__testmultiplegenomes.RAST.CDS.2107 or Aeromonas_bestiarum_S14_bc14__testmultiplegenomes.RAST.CDS.3276) or Aeromonas_bestiarum_S14_bc14__testmultiplegenomes.RAST.CDS.2158

15. Acetaldehyde:NAD+ oxidoreductase, EC 1.2.1.3, 1.2.1.5
   H2O + NAD + Acetaldehyde -> NADH + Acetate + 2 H+  (cytosol_0)
   Genes: Aeromonas_bestiarum_S14_bc14__testmultiplegenomes.RAST.CDS.2161 or Aeromonas_bestiarum_S14_bc14__testmultiplegenomes.RAST.CDS.1832 or Aeromonas_bestiarum_S14_bc14__testmultiplegenomes.RAST.CDS.735

16. Acetaldehyde:NADP+ oxidoreductase, EC 1.2.1.3, 1.2.1.4, 1.2.1.5
   H2O + NADP + Acetaldehyde -> NADPH + Acetate + 2 H+  (cytosol_0)
   Genes: Aeromonas_bestiarum_S14_bc14__testmultiplegenomes.RAST.CDS.1651 or (Aeromonas_bestiarum_S14_bc14__testmultiplegenomes.RAST.CDS.329 or Aeromonas_bestiarum_S14_bc14__testmultiplegenomes.RAST.CDS.1006)

17. Salicin 6-phosphate glucohydrolase, EC 3.2.1.86
   H2O + Salicin-6P -> beta-D-Glucose 6-phosphate + Saligenin  (cytosol_0)
   Genes: Aeromonas_bestiarum_S14_bc14__testmultiplegenomes.RAST.CDS.2677

18. beta-D-Glucose 6-phosphate ketol-isomerase, EC 5.3.1.9
   beta-D-Glucose 6-phosphate <-> D-fructose-6-phosphate  (cytosol_0)
   Genes: Aeromonas_bestiarum_S14_bc14__testmultiplegenomes.RAST.CDS.652

19. Arbutin 6-phosphate glucohydrolase, EC 3.2.1.86
   H2O + Arbutin-6P -> Quinol + beta-D-Glucose 6-phosphate  (cytosol_0)
   Genes: Aeromonas_bestiarum_S14_bc14__testmultiplegenomes.RAST.CDS.2677

20. alpha-D-Glucose 1-phosphate 1,6-phosphomutase, EC 5.4.2.2, 5.4.2.5
   D-glucose-6-phosphate -> Glucose-1-phosphate  (cytosol_0)
   Genes: Aeromonas_bestiarum_S14_bc14__testmultiplegenomes.RAST.CDS.2190

21. D glucose 1 epimerase, EC 5.1.3.3
   D-Glucose <-> beta-D-Glucose  (cytosol_0)
   Genes: Aeromonas_bestiarum_S14_bc14__testmultiplegenomes.RAST.CDS.359

Subsystem: Glycolysis / Gluconeogenesis